Organism: Aliirhizobium wenxiniae. Proteins placed by automatic annotation (unreviewed entries).

Sub-pathway: L-valine from pyruvate
Step 1 of 4: acetolactate synthase (EC 2.2.1.6). Genes: HNQ72_000624 (A0A7X0CY32), HNQ72_000623 (A0A7X0CYV5)
  2 pyruvate + H(+) = (2S)-2-acetolactate + CO2 [RHEA:25249]
Step 2 of 4: ketol-acid reductoisomerase (NADP(+)) (EC 1.1.1.86); ketol-acid reductoisomerase [NAD(P)(+)] (EC 1.1.1.383). Genes: ilvC (HNQ72_000295, A0A7X0CY37)
  (2R)-2,3-dihydroxy-3-methylbutanoate + NADP(+) = (2S)-2-acetolactate + NADPH + H(+) [RHEA:22068]
  (2R,3R)-2,3-dihydroxy-3-methylpentanoate + NADP(+) = (S)-2-ethyl-2-hydroxy-3-oxobutanoate + NADPH + H(+) [RHEA:13493]
Step 3 of 4: dihydroxy-acid dehydratase (EC 4.2.1.9). Genes: ilvD (HNQ72_000038, A0A7X0CY91)
  (2R)-2,3-dihydroxy-3-methylbutanoate = 3-methyl-2-oxobutanoate + H2O [RHEA:24809]
  (2R,3R)-2,3-dihydroxy-3-methylpentanoate = (S)-3-methyl-2-oxopentanoate + H2O [RHEA:27694]
Step 4 of 4: branched-chain-amino-acid transaminase (EC 2.6.1.42). Genes: HNQ72_003925 (A0A7W9Y8T0)
  L-valine + 2-oxoglutarate = 3-methyl-2-oxobutanoate + L-glutamate [RHEA:24813]
  L-isoleucine + 2-oxoglutarate = (S)-3-methyl-2-oxopentanoate + L-glutamate [RHEA:24801]
  L-leucine + 2-oxoglutarate = 4-methyl-2-oxopentanoate + L-glutamate [RHEA:18321]

Pathway: L-valine biosynthesis (amino-acid biosynthesis) in Aliirhizobium wenxiniae.
